Organism: Mesorhizobium hawassense. Proteins placed by automatic annotation (unreviewed entries).

Other members. Genes: DPM33_06345 (A0A330HUF9)

Pathway: nitrate reduction (assimilation) (nitrogen metabolism) in Mesorhizobium hawassense.
